Pantothenate/CoA biosynthesis in Halogeometricum borinquense DSM 11551

Genome GCF_000172995.2 (Euryarchaeota); 8 of 13 orthologous groups present.

- PanB, Ketopantoate hydroxymethyltransferase (COG0413; EC 2.1.2.11): HBOR_RS05595 (WP_006053974.1, 269 aa)
  (6R)-5,10-methylene-5,6,7,8-tetrahydrofolate + 3-methyl-2-oxobutanoate + H2O = 2-dehydropantoate + (6S)-5,6,7,8-tetrahydrofolate
- PanE, Ketopantoate reductase (COG1893; EC 1.1.1.169): HBOR_RS00755 (WP_006055551.1, 299 aa)
  (R)-pantoate + NADP(+) = 2-dehydropantoate + NADPH + H(+)
- GadA, Aspartate 1-decarboxylase (COG0076; EC 4.1.1.11): HBOR_RS11620 (WP_006056580.1, 353 aa), HBOR_RS17475 (WP_006053387.1, 542 aa)
  L-aspartate + H(+) = beta-alanine + CO2
- aPPS, Archaeal pantothenate synthetase (pantoate--beta-alanine ligase, ADP-forming) (COG1701; EC 6.3.2.44): HBOR_RS12275 (WP_006056443.1, 249 aa)
  (R)-pantoate + beta-alanine + ATP = (R)-pantothenate + ADP + phosphate + H(+)
- PoK, Archaeal pantoate kinase (COG1829; EC 2.7.1.169): HBOR_RS02295 (WP_013440451.1, 261 aa), HBOR_RS12270 (WP_006056444.1, 300 aa)
  (R)-pantoate + ATP = (R)-4-phosphopantoate + ADP + H(+)
- CoaBC, Phosphopantothenoylcysteine synthetase (COG0452; EC 4.1.1.36;EC 6.3.2.5): HBOR_RS10845 (WP_013440650.1, 383 aa)
  N-[(R)-4-phosphopantothenoyl]-L-cysteine + H(+) = (R)-4'-phosphopantetheine + CO2; (R)-4'-phosphopantothenate + L-cysteine + CTP = N-[(R)-4-phosphopantothenoyl]-L-cysteine + CMP + diphosphate + H(+)
- CAB4, Phosphopantetheine adenylyltransferase (COG1019; EC 2.7.7.3): HBOR_RS07470 (WP_006054351.1, 168 aa), HBOR_RS17945 (WP_006053482.1, 172 aa)
  (R)-4'-phosphopantetheine + ATP + H(+) = 3'-dephospho-CoA + diphosphate
- CoaE, Dephospho-CoA kinase (COG0237; EC 2.7.1.24): HBOR_RS00450 (WP_006055490.1, 195 aa)
  3'-dephospho-CoA + ATP = ADP + CoA + H(+)
Not found in this genome: PanD (COG0853), PanC (COG0414), CoaA (COG1072), PanK (COG5146), CoaD (COG0669)
